Probable D-lactate dehydrogenase, mitochondrial (D-2-hydroxyglutarate dehydrogenase, mitochondrial, D2hgdh, UniProt P84850)

Organism: Rattus norvegicus
EC: 1.1.99.-

Function:
Catalyzes the oxidation of D-2-hydroxyglutarate to alpha-ketoglutarate.

Reactions catalysed:
D-Lactic acid + 2 Ferricytochrome c <=> Pyruvic acid + 2 Ferrocytochrome c + 2 Hydrogen Ion